# Purine metabolism - Legionella sainthelensi
KEGG pathway lsh00230
Organism: Legionella sainthelensi (Prokaryotes > Bacteria > other Gammaproteobacteria > Legionella)
Derived from the reference map by orthology, which does not show that the pathway is active here.
Class: Metabolism > Nucleotide metabolism

Guanine ribonucleotide biosynthesis, IMP => GDP,GTP (module M00050, complete in this genome)
1. IMP => Xanthosine 5'-phosphate. IMP + NAD+ + H2O <=> Xanthosine 5'-phosphate + NADH + H+ (R01130, EC 1.1.1.205). Catalysed by IMP dehydrogenase: CAB17_05085, guaB (CAB17_16600).
2. Xanthosine 5'-phosphate => GMP. ATP + Xanthosine 5'-phosphate + Ammonia <=> AMP + Diphosphate + GMP (R01230, EC 6.3.5.2). Catalysed by GMP synthase (glutamine-hydrolysing): CAB17_16595. Alternatively: ATP + Xanthosine 5'-phosphate + L-Glutamine + H2O <=> AMP + Diphosphate + GMP + L-Glutamate (R01231, EC 6.3.5.2). Catalysed by GMP synthase (glutamine-hydrolysing): CAB17_16595.
3. GMP <=> GDP. ATP + GMP <=> ADP + GDP (R00332, EC 2.7.4.8). Catalysed by guanylate kinase: CAB17_08850.
4. GDP <=> GTP. ATP + GDP <=> ADP + GTP (R00330, EC 2.7.4.6). Catalysed by nucleoside-diphosphate kinase: CAB17_14505.

Adenine ribonucleotide biosynthesis, IMP => ADP,ATP (module M00049, complete in this genome)
1. IMP => N6-(1,2-Dicarboxyethyl)-AMP. GTP + IMP + L-Aspartate <=> GDP + Orthophosphate + N6-(1,2-Dicarboxyethyl)-AMP (R01135, EC 6.3.4.4). Catalysed by adenylosuccinate synthase: CAB17_00310.
2. N6-(1,2-Dicarboxyethyl)-AMP => AMP. N6-(1,2-Dicarboxyethyl)-AMP <=> Fumarate + AMP (R01083, EC 4.3.2.2). Catalysed by adenylosuccinate lyase: CAB17_15655.
3. AMP <=> ADP. ATP + AMP <=> 2 ADP (R00127, EC 2.7.4.3). Catalysed by adenylate kinase: CAB17_14680.
4. ADP <=> ATP. ATP + NDP <=> ADP + Nucleoside triphosphate (R00331, EC 2.7.4.6). Catalysed by nucleoside-diphosphate kinase: CAB17_14505.

Deoxyribonucleotide biosynthesis, ADP/GDP/CDP/UDP => dATP/dGTP/dCTP/dUTP (module M00053, complete in this genome)
1. ADP => dADP. dADP + Thioredoxin disulfide + H2O <=> Thioredoxin + ADP (R02017, EC 1.17.4.1). Catalysed by ribonucleoside-diphosphate reductase alpha chain: CAB17_14965; ribonucleoside-diphosphate reductase beta chain: CAB17_14970.
2. dADP <=> dATP. ATP + dADP <=> ADP + dATP (R01137, EC 2.7.4.6). Catalysed by nucleoside-diphosphate kinase: CAB17_14505.
3. New starting compound: GDP => dGDP. dGDP + Thioredoxin disulfide + H2O <=> GDP + Thioredoxin (R02019, EC 1.17.4.1). Catalysed by ribonucleoside-diphosphate reductase alpha chain: CAB17_14965; ribonucleoside-diphosphate reductase beta chain: CAB17_14970.
4. dGDP <=> dGTP. ATP + dGDP <=> ADP + dGTP (R01857, EC 2.7.4.6). Catalysed by nucleoside-diphosphate kinase: CAB17_14505.
5. New starting compound: CDP => dCDP. dCDP + Thioredoxin disulfide + H2O <=> Thioredoxin + CDP (R02024, EC 1.17.4.1). Catalysed by ribonucleoside-diphosphate reductase alpha chain: CAB17_14965; ribonucleoside-diphosphate reductase beta chain: CAB17_14970.
6. dCDP => dCTP. ATP + dCDP <=> ADP + dCTP (R02326, EC 2.7.4.6). Catalysed by nucleoside-diphosphate kinase: CAB17_14505.
7. New starting compound: UDP => dUDP. dUDP + Thioredoxin disulfide + H2O <=> Thioredoxin + UDP (R02018, EC 1.17.4.1). Catalysed by ribonucleoside-diphosphate reductase alpha chain: CAB17_14965; ribonucleoside-diphosphate reductase beta chain: CAB17_14970.
8. dUDP => dUTP. ATP + dUDP <=> ADP + dUTP (R02331, EC 2.7.4.6). Catalysed by nucleoside-diphosphate kinase: CAB17_14505.

De novo purine biosynthesis, PRPP + glutamine => IMP (module M00048, partly present)
1. 5-Phospho-alpha-D-ribose 1-diphosphate + L-Glutamine => 5-Phosphoribosylamine. 5-Phosphoribosylamine + Diphosphate + L-Glutamate <=> L-Glutamine + 5-Phospho-alpha-D-ribose 1-diphosphate + H2O (R01072, EC 2.4.2.14). Catalysed by amidophosphoribosyltransferase: CAB17_03190.
2. 5-Phosphoribosylamine => 5'-Phosphoribosylglycinamide. ATP + 5-Phosphoribosylamine + Glycine <=> ADP + Orthophosphate + 5'-Phosphoribosylglycinamide (R04144, EC 6.3.4.13). Catalysed by phosphoribosylamine---glycine ligase: purD (CAB17_03195).
3. 5'-Phosphoribosylglycinamide => 5'-Phosphoribosyl-N-formylglycinamide. 10-Formyltetrahydrofolate + 5'-Phosphoribosylglycinamide <=> Tetrahydrofolate + 5'-Phosphoribosyl-N-formylglycinamide (R04325, EC 2.1.2.2). Catalysed by phosphoribosylglycinamide formyltransferase 1: purN (CAB17_03200).
4. 5'-Phosphoribosyl-N-formylglycinamide => 2-(Formamido)-N1-(5'-phosphoribosyl)acetamidine. ATP + 5'-Phosphoribosyl-N-formylglycinamide + L-Glutamine + H2O <=> ADP + Orthophosphate + 2-(Formamido)-N1-(5'-phosphoribosyl)acetamidine + L-Glutamate (R04463, EC 6.3.5.3). Catalysed by phosphoribosylformylglycinamidine synthase subunit PurQ / glutaminase: purQ (CAB17_03180); phosphoribosylformylglycinamidine synthase subunit PurL: purL (CAB17_03170).
5. 2-(Formamido)-N1-(5'-phosphoribosyl)acetamidine => Aminoimidazole ribotide. ATP + 2-(Formamido)-N1-(5'-phosphoribosyl)acetamidine <=> ADP + Orthophosphate + Aminoimidazole ribotide (R04208, EC 6.3.3.1). Catalysed by phosphoribosylformylglycinamidine cyclo-ligase: CAB17_03175.
6. Aminoimidazole ribotide => 5-Carboxyamino-1-(5-phospho-D-ribosyl)imidazole. Reaction R07404. No gene is listed for this step.
7. 5-Carboxyamino-1-(5-phospho-D-ribosyl)imidazole <=> 1-(5-Phospho-D-ribosyl)-5-amino-4-imidazolecarboxylate (R07405, EC 5.4.99.18). Catalysed by 5-(carboxyamino)imidazole ribonucleotide mutase: purE (CAB17_03205).
8. 1-(5-Phospho-D-ribosyl)-5-amino-4-imidazolecarboxylate <=> 1-(5'-Phosphoribosyl)-5-amino-4-(N-succinocarboxamide)-imidazole. ATP + 1-(5-Phospho-D-ribosyl)-5-amino-4-imidazolecarboxylate + L-Aspartate <=> ADP + Orthophosphate + 1-(5'-Phosphoribosyl)-5-amino-4-(N-succinocarboxamide)-imidazole (R04591, EC 6.3.2.6). Catalysed by phosphoribosylaminoimidazole-succinocarboxamide synthase: CAB17_03185.
9. 1-(5'-Phosphoribosyl)-5-amino-4-(N-succinocarboxamide)-imidazole <=> 1-(5'-Phosphoribosyl)-5-amino-4-imidazolecarboxamide. 1-(5'-Phosphoribosyl)-5-amino-4-(N-succinocarboxamide)-imidazole <=> Fumarate + 1-(5'-Phosphoribosyl)-5-amino-4-imidazolecarboxamide (R04559, EC 4.3.2.2). Catalysed by adenylosuccinate lyase: CAB17_15655.
10. 1-(5'-Phosphoribosyl)-5-amino-4-imidazolecarboxamide => 1-(5'-Phosphoribosyl)-5-formamido-4-imidazolecarboxamide. 10-Formyltetrahydrofolate + 1-(5'-Phosphoribosyl)-5-amino-4-imidazolecarboxamide <=> Tetrahydrofolate + 1-(5'-Phosphoribosyl)-5-formamido-4-imidazolecarboxamide (R04560, EC 2.1.2.3). Catalysed by phosphoribosylaminoimidazolecarboxamide formyltransferase / IMP cyclohydrolase: purH (CAB17_00435).
11. 1-(5'-Phosphoribosyl)-5-formamido-4-imidazolecarboxamide <=> IMP. IMP + H2O <=> 1-(5'-Phosphoribosyl)-5-formamido-4-imidazolecarboxamide (R01127, EC 3.5.4.10). Catalysed by phosphoribosylaminoimidazolecarboxamide formyltransferase / IMP cyclohydrolase: purH.

Adenine ribonucleotide degradation, AMP => Urate (module M00958, partly present)
1. AMP => IMP. Reaction R00181. No gene is listed for this step.
2. IMP => Inosine. IMP + H2O <=> Inosine + Orthophosphate (R01126, EC 3.1.3.5). Catalysed by 5'/3'-nucleotidase: surE (CAB17_09915).
3. From the substrate of step 1: AMP => Adenosine. AMP + H2O <=> Adenosine + Orthophosphate (R00183, EC 3.1.3.5). Catalysed by 5'/3'-nucleotidase: surE.
4. Adenosine => Inosine. Adenosine + H2O <=> Inosine + Ammonia (R01560, EC 3.5.4.4). Catalysed by adenosine deaminase: CAB17_00305, CAB17_00520; purine-nucleoside/S-methyl-5'-thioadenosine phosphorylase / adenosine deaminase: pgeF (CAB17_17020).
5. Inosine <=> Hypoxanthine. Inosine + Orthophosphate <=> Hypoxanthine + alpha-D-Ribose 1-phosphate (R01863, EC 2.4.2.1). Catalysed by purine-nucleoside phosphorylase: CAB17_13200; purine-nucleoside/S-methyl-5'-thioadenosine phosphorylase / adenosine deaminase: pgeF.
6. Hypoxanthine => Xanthine. Reaction R01768 or R01769. No gene is listed for this step.
7. Xanthine => Urate. Reaction R02103 or R02107. No gene is listed for this step.

Guanine ribonucleotide degradation, GMP => Urate (module M00959, partly present)
1. GMP => Guanosine. GMP + H2O <=> Guanosine + Orthophosphate (R01227, EC 3.1.3.5). Catalysed by 5'/3'-nucleotidase: surE.
2. Guanosine <=> Guanine. Guanosine + Orthophosphate <=> Guanine + alpha-D-Ribose 1-phosphate (R02147, EC 2.4.2.1). Catalysed by purine-nucleoside phosphorylase: CAB17_13200; purine-nucleoside/S-methyl-5'-thioadenosine phosphorylase / adenosine deaminase: pgeF.
3. Guanine => Xanthine. Reaction R01676. No gene is listed for this step.
4. Xanthine => Urate. Reaction R02103 or R02107. No gene is listed for this step.

Further reactions
D-Ribose 5-phosphate => 5-Phospho-alpha-D-ribose 1-diphosphate. ATP + D-Ribose 5-phosphate <=> AMP + 5-Phospho-alpha-D-ribose 1-diphosphate (R01049, EC 2.7.6.1). Catalysed by ribose-phosphate pyrophosphokinase: CAB17_06145, prs (CAB17_16345).
Adenine => Hypoxanthine. Adenine + H2O <=> Hypoxanthine + Ammonia (R01244, EC 3.5.4.2). Catalysed by adenine deaminase: CAB17_01965.
Hypoxanthine => IMP. IMP + Diphosphate <=> Hypoxanthine + 5-Phospho-alpha-D-ribose 1-diphosphate (R01132, EC 2.4.2.8). Catalysed by hypoxanthine phosphoribosyltransferase: CAB17_14125.
Adenine <=> Deoxyadenosine. Deoxyadenosine + Orthophosphate <=> Adenine + 2-Deoxy-D-ribose 1-phosphate (R02557, EC 2.4.2.1). Catalysed by purine-nucleoside phosphorylase: CAB17_13200.
dAMP <=> dADP. ATP + dAMP <=> ADP + dADP (R01547, EC 2.7.4.3). Catalysed by adenylate kinase: CAB17_14680.
dAMP <=> Deoxyadenosine. dAMP + H2O <=> Deoxyadenosine + Orthophosphate (R02088, EC 3.1.3.5). Catalysed by 5'/3'-nucleotidase: surE.
Deoxyadenosine => Deoxyinosine. Deoxyadenosine + H2O <=> Deoxyinosine + Ammonia (R02556, EC 3.5.4.4). Catalysed by adenosine deaminase: CAB17_00305, CAB17_00520.
Deoxyinosine <=> Hypoxanthine. Deoxyinosine + Orthophosphate <=> Hypoxanthine + 2-Deoxy-D-ribose 1-phosphate (R02748, EC 2.4.2.1). Catalysed by purine-nucleoside phosphorylase: CAB17_13200.
Adenosine <=> Adenine. Adenosine + Orthophosphate <=> Adenine + alpha-D-Ribose 1-phosphate (R01561, EC 2.4.2.1). Catalysed by purine-nucleoside phosphorylase: CAB17_13200; purine-nucleoside/S-methyl-5'-thioadenosine phosphorylase / adenosine deaminase: pgeF.
Xanthine => Xanthosine 5'-phosphate. Xanthosine 5'-phosphate + Diphosphate <=> Xanthine + 5-Phospho-alpha-D-ribose 1-diphosphate (R02142, EC 2.4.2.8). Catalysed by hypoxanthine phosphoribosyltransferase: CAB17_14125.
Xanthosine 5'-phosphate => Xanthosine. Xanthosine 5'-phosphate + H2O <=> Xanthosine + Orthophosphate (R02719, EC 3.1.3.5). Catalysed by 5'/3'-nucleotidase: surE.
Xanthosine <=> Xanthine. Xanthosine + Orthophosphate <=> Xanthine + alpha-D-Ribose 1-phosphate (R02297, EC 2.4.2.1). Catalysed by purine-nucleoside phosphorylase: CAB17_13200.
P1,P4-Bis(5'-adenosyl)tetraphosphate => ADP. P1,P4-Bis(5'-adenosyl)tetraphosphate + H2O <=> 2 ADP (R00125, EC 3.6.1.41). Catalysed by bis(5'-nucleosyl)-tetraphosphatase (symmetrical): CAB17_04135.
ATP => 3',5'-Cyclic AMP. ATP <=> 3',5'-Cyclic AMP + Diphosphate (R00089, EC 4.6.1.1). Catalysed by adenylate cyclase: CAB17_04930, CAB17_10155, CAB17_10250, CAB17_13365, CAB17_13765, CAB17_16330.
3',5'-Cyclic AMP => AMP. 3',5'-Cyclic AMP + H2O <=> AMP (R00191, EC 3.1.4.17). Catalysed by 3',5'-cyclic-nucleotide phosphodiesterase: CAB17_07635.
Guanine => GMP. GMP + Diphosphate <=> Guanine + 5-Phospho-alpha-D-ribose 1-diphosphate (R01229, EC 2.4.2.8). Catalysed by hypoxanthine phosphoribosyltransferase: CAB17_14125.
dGTP => dGMP. dGTP + H2O <=> dGMP + Diphosphate (R01855, EC 3.6.1.-). Catalysed by XTP/dITP diphosphohydrolase: rdgB (CAB17_01765).
dGMP <=> Deoxyguanosine. dGMP + H2O <=> Deoxyguanosine + Orthophosphate (R01968, EC 3.1.3.5). Catalysed by 5'/3'-nucleotidase: surE.
dGMP <=> dGDP. ATP + dGMP <=> ADP + dGDP (R02090, EC 2.7.4.8). Catalysed by guanylate kinase: CAB17_08850.
N6-Succino-2-amino-2'-deoxyadenylate => dZMP. N6-Succino-2-amino-2'-deoxyadenylate <=> dZMP + Fumarate (R12851, EC 4.3.2.2). Catalysed by adenylosuccinate lyase: CAB17_15655.
dZMP => dZDP. dZMP + ATP <=> dZDP + ADP (R12852, EC 2.7.4.8). Catalysed by guanylate kinase: CAB17_08850.
dZDP => dZTP. dZDP + ATP <=> dZTP + ADP (R12853, EC 2.7.4.6). Catalysed by nucleoside-diphosphate kinase: CAB17_14505.
Deoxyguanosine <=> Guanine. Deoxyguanosine + Orthophosphate <=> Guanine + 2-Deoxy-D-ribose 1-phosphate (R01969, EC 2.4.2.1). Catalysed by purine-nucleoside phosphorylase: CAB17_13200.
dGTP => Deoxyguanosine. dGTP + H2O <=> Deoxyguanosine + Triphosphate (R01856, EC 3.1.5.1). Catalysed by dGTPase: CAB17_10530.
GTP => Guanosine 3'-diphosphate 5'-triphosphate. ATP + GTP <=> AMP + Guanosine 3'-diphosphate 5'-triphosphate (R00429, EC 2.7.6.5). Catalysed by GTP pyrophosphokinase: CAB17_13345; GTP diphosphokinase / guanosine-3',5'-bis(diphosphate) 3'-diphosphatase: CAB17_08860.
Guanosine 3',5'-bis(diphosphate) <=> GDP. Guanosine 3',5'-bis(diphosphate) + H2O <=> GDP + Diphosphate (R00336, EC 3.1.7.2). Catalysed by GTP diphosphokinase / guanosine-3',5'-bis(diphosphate) 3'-diphosphatase: CAB17_08860.
GTP => 3',5'-Cyclic GMP. GTP <=> 3',5'-Cyclic GMP + Diphosphate (R00434, EC 4.6.1.1). Catalysed by adenylate cyclase: CAB17_04930, CAB17_10155, CAB17_10250, CAB17_13365, CAB17_13765, CAB17_16330.
3',5'-Cyclic GMP => GMP. 3',5'-Cyclic GMP + H2O <=> GMP (R01234, EC 3.1.4.17). Catalysed by 3',5'-cyclic-nucleotide phosphodiesterase: CAB17_07635.
IDP <=> ITP. ATP + IDP <=> ADP + ITP (R00722, EC 2.7.4.6). Catalysed by nucleoside-diphosphate kinase: CAB17_14505.
ITP => IMP. ITP + H2O <=> IMP + Diphosphate (R00720, EC 3.6.1.66). Catalysed by XTP/dITP diphosphohydrolase: rdgB.
alpha-D-Ribose 1-phosphate <=> D-Ribose 5-phosphate (R01057, EC 5.4.2.2, 5.4.2.7). Catalysed by phosphopentomutase: CAB17_18165; phosphomannomutase / phosphoglucomutase: CAB17_01790.
XTP => Xanthosine 5'-phosphate. XTP + H2O <=> Xanthosine 5'-phosphate + Diphosphate (R02720, EC 3.6.1.66). Catalysed by XTP/dITP diphosphohydrolase: rdgB.
dIDP <=> dITP. ATP + dIDP <=> ADP + dITP (R03530, EC 2.7.4.6). Catalysed by nucleoside-diphosphate kinase: CAB17_14505.
dITP => 2'-Deoxyinosine 5'-phosphate. dITP + H2O <=> 2'-Deoxyinosine 5'-phosphate + Diphosphate (R03531, EC 3.6.1.66). Catalysed by XTP/dITP diphosphohydrolase: rdgB.
3'-AMP => Adenosine. 3'-AMP + H2O <=> Adenosine + Orthophosphate (R01562, EC 3.1.3.6). Catalysed by 5'/3'-nucleotidase: surE.
Guanosine 3'-phosphate => Guanosine. Guanosine 3'-phosphate + H2O <=> Guanosine + Orthophosphate (R02148, EC 3.1.3.6). Catalysed by 5'/3'-nucleotidase: surE.

Modules complete in this genome
Adenine ribonucleotide biosynthesis, IMP => ADP,ATP (M00049)
Guanine ribonucleotide biosynthesis, IMP => GDP,GTP (M00050)
Deoxyribonucleotide biosynthesis, ADP/GDP/CDP/UDP => dATP/dGTP/dCTP/dUTP (M00053)
PRPP biosynthesis, ribose-5P => PRPP (M00005)
